Synechococcus sp. WH 8020
=========================

Carbohydrate-active enzymes of this genome, by CAZy family (locus or protein name [GenBank protein]).
Taxonomy ID: 32052
Lineage: cellular organisms; Bacteria; Bacillati; Cyanobacteriota/Melainabacteria group; Cyanobacteriota; Cyanophyceae; Synechococcales; Synechococcaceae; Synechococcus; unclassified Synechococcus
Glycoside Hydrolases (GH) in 18 proteins; GlycosylTransferases (GT) in 37 proteins; Carbohydrate Esterases (CE) in 2 proteins; Carbohydrate-Binding Modules (CBM) in 6 proteins

GH3 (1): WB44_09585 [AKN61301.1]
GH13 (3): WB44_12995 [AKN62442.1]; WB44_00055 [AKN62017.1]; WB44_00040 [AKN59779.1]
GH19 (1): WB44_10100 [AKN61387.1]
GH23 (1): WB44_12795 [AKN61822.1]
GH38 (1): WB44_12720 [AKN61807.1]
GH57 (1): WB44_02360 [AKN60151.1]
GH77 (1): WB44_02550 [AKN60180.1]
GH100 (1): WB44_13920 [AKN62460.1]
GH104 (2): WB44_04320 [AKN60468.1]; WB44_06275 [AKN60764.1]
GH116 (1): WB44_01490 [AKN60016.1]
GHnc (2): WB44_03105 [AKN62107.1]; WB44_06515 [AKN62243.1]
GT2 (8): WB44_06625 [AKN62246.1]; WB44_09590 [AKN61302.1]; WB44_00135 [AKN59792.1]; WB44_13185 [AKN61886.1]; WB44_05375 [AKN60635.1]; WB44_12315 [AKN61750.1]; WB44_05870 [AKN62219.1]; WB44_11610 [AKN61631.1]
GT4 (12): WB44_07550 [AKN60980.1]; WB44_12290 [AKN61746.1]; WB44_12070 (fragment) [AKN61709.1]; WB44_12280 [AKN61744.1]; WB44_12275 [AKN61743.1]; WB44_12265 [AKN61741.1]; WB44_00190 [AKN62024.1]; WB44_11565 [AKN61624.1]; WB44_12285 [AKN61745.1]; WB44_11260 [AKN62395.1]; WB44_12090 [AKN61713.1]; WB44_11730 [AKN61650.1]
GT5 (1): WB44_04755 [AKN60535.1]
GT9 (1): WB44_07715 [AKN61008.1]
GT19 (1): WB44_08035 [AKN61057.1]
GT20 (1): WB44_04170 [AKN60442.1]
GT26 (1): WB44_12590 [AKN61785.1]
GT28 (2): WB44_10305 [AKN61417.1]; WB44_12100 [AKN61715.1]
GT35 (1): WB44_12200 [AKN61731.1]
GT51 (3): WB44_04950 [AKN60567.1]; WB44_00645 [AKN59880.1]; WB44_07380 [AKN60952.1]
GT81 (1): WB44_12990 [AKN61856.1]
GT83 (1): WB44_07555 [AKN62271.1]
GT119 (2): WB44_13510 [AKN61943.1]; WB44_08515 [AKN61133.1]
GT121 (1): WB44_12815 [AKN61826.1]
GTnc (1): WB44_09100 [AKN61229.1]
CE9 (1): WB44_09955 [AKN61361.1]
CE11 (1): WB44_08050 [AKN61058.1]
CBM2+CBM2 (1): WB44_10260 [AKN61411.1]
CBM2+CBM2+GH18 (1): WB44_01500 [AKN60018.1]
CBM48+GH13 (2): WB44_06385 [AKN60783.1]; WB44_07945 [AKN61042.1]
CBM50 (1): WB44_03800 [AKN60387.1]
CBM50+CBM50+CBM50 (1): WB44_00030 [AKN59777.1]